Redox homeostasis > thiol-based redox regulation > thioredoxin reductase activities > ferredoxin-dependent thioredoxin reductase (FTR) complex > subunit alpha
Erigeron canadensis, MapMan bin assignment (PLAZA 5.0)

Identifier: 10.4.1.2.1
Parent bin: Redox homeostasis > thiol-based redox regulation > thioredoxin reductase activities > ferredoxin-dependent thioredoxin reductase (FTR) complex

Genes assigned to this bin (1):
- ECA234G0076
